External stimuli response > light > red/far red light > substrate adaptor module of CUL4-DDB1 ubiquitin ligase complex
Setaria viridis, MapMan bin assignment (PLAZA 5.0)

Identifier: 26.1.1.3
Parent bin: External stimuli response > light > red/far red light
Child terms with annotated genes: External stimuli response > light > red/far red light > substrate adaptor module of CUL4-DDB1 ubiquitin ligase complex > component COP1 (1); External stimuli response > light > red/far red light > substrate adaptor module of CUL4-DDB1 ubiquitin ligase complex > regulator component SPA (1)

External stimuli response > light > red/far red light > substrate adaptor module of CUL4-DDB1 ubiquitin ligase complex > component COP1 (1):
LOC117839617

External stimuli response > light > red/far red light > substrate adaptor module of CUL4-DDB1 ubiquitin ligase complex > regulator component SPA (1):
LOC117848018
